Organism: Coffea canephora
Source: MapMan bin assignment (PLAZA 5.0)

Transsulfuration pathway (2):
Cc07_g03590, Cc06_g18900

L-homocysteine S-methyltransferase activities (1):
Cc06_g07310

S-methylmethionine cycle (7):
Cc00_g28770, Cc01_g19150, Cc02_g23660, Cc02_g24860, Cc03_g04100, Cc10_g06620, Cc11_g10170

Salvage pathway (10):
Cc01_g17410, Cc02_g16620, Cc02_g19320, Cc03_g04260, Cc03_g04270, Cc03_g12040, Cc05_g07360, Cc05_g07390, Cc05_g11940, Cc06_g12340

MapMan bin: Amino acid metabolism > biosynthesis > aspartate family > aspartate-derived amino acids > methionine
Identifier: 4.1.2.2.6
Parent bin: Amino acid metabolism > biosynthesis > aspartate family > aspartate-derived amino acids
Child terms with annotated genes: Amino acid metabolism > biosynthesis > aspartate family > aspartate-derived amino acids > methionine > transsulfuration pathway (2); Amino acid metabolism > biosynthesis > aspartate family > aspartate-derived amino acids > methionine > L-homocysteine S-methyltransferase activities (1); Amino acid metabolism > biosynthesis > aspartate family > aspartate-derived amino acids > methionine > S-methylmethionine cycle (7); Amino acid metabolism > biosynthesis > aspartate family > aspartate-derived amino acids > methionine > salvage pathway (10)
